A KEGG organism pathway
Organism: Nisaea acidiphila (Prokaryotes > Bacteria > Alphaproteobacteria > Nisaea)
Derived from the reference map by orthology, which does not show that the pathway is active here.

[Genes]
- NUH88_11680: RNA pyrophosphohydrolase [K08311; EC 3.6.1.-]
- NUH88_04505: ribonuclease E/G [K08300; EC 3.1.26.12]
- eno (NUH88_00575): phosphopyruvate hydratase [K01689; EC 4.2.1.11]
- pnp (NUH88_10500): polyribonucleotide nucleotidyltransferase [K00962; EC 2.7.7.8]
- NUH88_02840: DEAD/DEAH box helicase [K11927; EC 5.6.2.7]
- rnr (NUH88_04350): ribonuclease R [K12573; EC 3.1.13.1]
- NUH88_17935: DEAD/DEAH box helicase [K05592; EC 5.6.2.7]
- recQ (NUH88_03895): DNA helicase RecQ [K03654; EC 5.6.2.4]
- rho (NUH88_10935): transcription termination factor Rho [K03628]
- NUH88_00775: ribonuclease J [K12574; EC 3.1.-.-]
- dnaK (NUH88_10740): molecular chaperone DnaK [K04043]
- groL (NUH88_08120): chaperonin GroEL [K04077; EC 5.6.1.7]
- hfq (NUH88_00470): RNA chaperone Hfq [K03666]
- NUH88_04415: RNA degradosome polyphosphate kinase [K00937; EC 2.7.4.1]
- ppk2 (NUH88_06240): polyphosphate kinase 2 [K22468; EC 2.7.4.34]
- ppk2 (NUH88_14100): polyphosphate kinase 2 [K22468; EC 2.7.4.34]
- NUH88_14025: CCA tRNA nucleotidyltransferase [K00970; EC 2.7.7.19]

Name of this pathway: RNA degradation - Nisaea acidiphila
KEGG pathway naci03018
Class: Genetic Information Processing > Folding, sorting and degradation
